EMBL GEMs Lactobacillus rossiae DSM 15814: Oxidative Phosphorylation
Organism: Lactobacillus rossiae DSM 15814
8 reactions and 11 genes.
The model file names no subsystems; reactions are grouped by the subsystem or pathway that their identifiers have in BiGG, VMH, KEGG or MetaCyc, so a group may be only a fragment of its pathway.

1. Calcium transport via ABC system, EC 3.6.3.8
   ATP [cytosol] + H2O [cytosol] + Calcium [extracellular space] => ADP [cytosol] + Calcium [cytosol] + H+ [cytosol] + Phosphate [cytosol]
   Genes: WP_017262594.1

2. Cytochrome oxidase bd (ubiquinol-8: 2 protons) (periplasm)
   2 H+ [cytosol] + 0.5 O2 [cytosol] + Ubiquinol-8 [cytosol] => H2O [cytosol] + Ubiquinone-8 [cytosol] + 2 H+ [periplasm]

3. Cytochrome oxidase bo3 (ubiquinol-8: 4 protons) (periplasm)
   4 H+ [cytosol] + 0.5 O2 [cytosol] + Ubiquinol-8 [cytosol] => H2O [cytosol] + Ubiquinone-8 [cytosol] + 4 H+ [periplasm]

4. NADPH Quinone Reductase (Ubiquinone-8)
   H+ + NADPH + Ubiquinone-8 => NADP+ + Ubiquinol-8  (cytosol)
   Genes: WP_017260699.1

5. NAD transhydrogenase, EC 1.6.1.3
   NAD+ + NADPH => NADH + NADP+  (cytosol)
   Genes: WP_017261797.1 and WP_017261798.1 and WP_017261799.1

6. Pyruvate oxidase
   H2O + Pyruvate + Ubiquinone-8 => Acetate + CO2 + Ubiquinol-8  (cytosol)
   Genes: WP_017261456.1

7. QRr
   H+ + NADPH + Ubiquinone => NADP+ + Ubiquinol  (cytosol)
   Genes: WP_081495790.1

8. Thioredoxin reductase (NADPH), EC 1.8.1.9
   H+ + NADPH + Oxidized thioredoxin => NADP+ + Reduced thioredoxin  (cytosol)
   Genes: WP_017261258.1 or WP_017261505.1 or WP_017262066.1 or WP_017262166.1

Genes: WP_017262594.1, WP_017260699.1, WP_017261797.1, WP_017261798.1, WP_017261799.1, WP_017261456.1, WP_081495790.1, WP_017261258.1, WP_017261505.1, WP_017262066.1, WP_017262166.1